Pathway: Fructose and mannose metabolism - Clostridium beijerinckii NCIMB 8052
KEGG pathway cbe00051
Organism: Clostridium beijerinckii NCIMB 8052 (Prokaryotes > Bacteria > Clostridia > Clostridium)
Projected from a reference pathway through KEGG orthologs, so not all of it need apply to this organism.
Class: Metabolism > Carbohydrate metabolism

GDP-Man biosynthesis, Fru-6P => GDP-Man (module M01000, partly present):
(1) D-Fructose 6-phosphate <=> D-Mannose 6-phosphate. D-Mannose 6-phosphate <=> D-Fructose 6-phosphate (R00772, EC 5.3.1.8). Catalysed by mannose-6-phosphate isomerase: Cbei_0996.
(2) D-Mannose 6-phosphate <=> D-Mannose 1-phosphate. Reaction R01818. No gene is listed for this step.
(3) D-Mannose 1-phosphate => GDP-mannose. GTP + D-Mannose 1-phosphate <=> Diphosphate + GDP-mannose (R00885, EC 2.7.7.13). Catalysed by mannose-1-phosphate guanylyltransferase: Cbei_0318.

Further reactions:
* D-Fructose => D-Fructose 6-phosphate. ATP + D-Fructose <=> ADP + D-Fructose 6-phosphate (R00760, EC 2.7.1.4). Catalysed by fructokinase: Cbei_3497, Cbei_5009, Cbei_3876.
* D-Fructose 6-phosphate => D-Fructose 1,6-bisphosphate. ATP + D-Fructose 6-phosphate <=> ADP + D-Fructose 1,6-bisphosphate (R00756, EC 2.7.1.11). Catalysed by 6-phosphofructokinase 1: Cbei_4852; ATP-dependent phosphofructokinase / diphosphate-dependent phosphofructokinase: Cbei_0584, Cbei_0998.
* D-Fructose 1,6-bisphosphate => D-Fructose 6-phosphate. D-Fructose 1,6-bisphosphate + H2O <=> D-Fructose 6-phosphate + Orthophosphate (R00762, EC 3.1.3.11). Catalysed by fructose-1,6-bisphosphatase III: Cbei_4541, Cbei_2467.
* D-Fructose 6-phosphate <=> D-Fructose 1,6-bisphosphate. Diphosphate + D-Fructose 6-phosphate <=> Orthophosphate + D-Fructose 1,6-bisphosphate (R00764, EC 2.7.1.90). Catalysed by ATP-dependent phosphofructokinase / diphosphate-dependent phosphofructokinase: Cbei_0584, Cbei_0998.
* D-Fructose 1,6-bisphosphate <=> D-Glyceraldehyde 3-phosphate. D-Fructose 1,6-bisphosphate <=> Glycerone phosphate + D-Glyceraldehyde 3-phosphate (R01068, EC 4.1.2.13). Catalysed by fructose-bisphosphate aldolase, class I: Cbei_3039; fructose-bisphosphate aldolase, class II: Cbei_1903, Cbei_4551.
* D-Glyceraldehyde 3-phosphate <=> Glycerone phosphate (R01015, EC 5.3.1.1). Catalysed by triosephosphate isomerase (TIM): Cbei_0599.
* D-Fructose 1-phosphate <=> Glycerone phosphate + D-Glyceraldehyde (R02568, EC 4.1.2.13). Catalysed by fructose-bisphosphate aldolase, class I: Cbei_3039; fructose-bisphosphate aldolase, class II: Cbei_1903, Cbei_4551.
* D-Fructose 1-phosphate => D-Fructose 1,6-bisphosphate. ATP + D-Fructose 1-phosphate <=> ADP + D-Fructose 1,6-bisphosphate (R13203, EC 2.7.1.56). Catalysed by 1-phosphofructokinase: Cbei_1843.
* D-Fructose => D-Fructose 1-phosphate. Protein N(pi)-phospho-L-histidine + D-Fructose <=> Protein histidine + D-Fructose 1-phosphate (R03232, EC 2.7.1.202). Catalysed by fructose PTS system EIIBC or EIIC component: Cbei_1844.
* D-Mannose => D-Mannose 6-phosphate. Protein N(pi)-phospho-L-histidine + D-Mannose <=> Protein histidine + D-Mannose 6-phosphate (R02630, EC 2.7.1.191). Catalysed by mannose PTS system EIIA component: Cbei_3874, Cbei_4914, Cbei_3344, Cbei_0963, Cbei_2199, Cbei_2903; mannose PTS system EIIAB component: Cbei_0711, Cbei_3873, Cbei_4913, Cbei_1840, Cbei_2902; mannose PTS system EIIC component: Cbei_0712, Cbei_4558, Cbei_3872, Cbei_4912; mannose PTS system EIID component: Cbei_0713, Cbei_3871, Cbei_4911.
* Fructan => D-Fructose. Fructan(n+1) + H2O <=> D-Fructose + Fructan(n) (R00879, EC 3.2.1.80). Catalysed by fructan beta-fructosidase: Cbei_3870.
* L-Rhamnose <=> L-Rhamnulose (R02437, EC 5.3.1.14). Catalysed by L-rhamnose isomerase: Cbei_0446.
* L-Rhamnulose => L-Rhamnulose 1-phosphate. ATP + L-Rhamnulose <=> ADP + L-Rhamnulose 1-phosphate (R03014, EC 2.7.1.5). Catalysed by rhamnulokinase: Cbei_0445.
* L-Rhamnulose 1-phosphate => (S)-Lactaldehyde + Glycerone phosphate. L-Rhamnulose 1-phosphate <=> Glycerone phosphate + (S)-Lactaldehyde (R02263, EC 4.1.2.19). Catalysed by rhamnulose-1-phosphate aldolase: Cbei_0454.
* D-Sorbitol <=> D-Fructose. D-Sorbitol + NAD+ <=> D-Fructose + NADH + H+ (R00875, EC 1.1.1.14). Catalysed by L-iditol 2-dehydrogenase: Cbei_0544, Cbei_0223, Cbei_3890.
* alpha-D-Glucose <=> D-Fructose (R00878, EC 5.3.1.5). Catalysed by xylose isomerase: Cbei_2383.
* D-Sorbitol => Sorbitol 6-phosphate. Protein N(pi)-phospho-L-histidine + D-Sorbitol <=> Protein histidine + Sorbitol 6-phosphate (R05820, EC 2.7.1.198). Catalysed by glucitol/sorbitol PTS system EIIA component: Cbei_0339; glucitol/sorbitol PTS system EIIB component: Cbei_0337; glucitol/sorbitol PTS system EIIC component: Cbei_0336.
* Sorbitol 6-phosphate <=> Sorbose 1-phosphate. Sorbitol 6-phosphate + NADP+ <=> Sorbose 1-phosphate + NADPH + H+ (R03234, EC 1.1.1.-). Catalysed by L-sorbose 1-phosphate reductase: Cbei_0528.
* Sorbitol 6-phosphate <=> D-Fructose 6-phosphate. Sorbitol 6-phosphate + NAD+ <=> D-Fructose 6-phosphate + NADH + H+ (R07133, EC 1.1.1.140). Catalysed by sorbitol-6-phosphate 2-dehydrogenase: Cbei_0340.
* D-Allose 6-phosphate <=> D-Allulose 6-phosphate (R09030, EC 5.3.1.6). Catalysed by ribose 5-phosphate isomerase B: Cbei_0548, Cbei_0227, Cbei_0407.
* D-Mannitol 1-phosphate <=> D-Fructose 6-phosphate. D-Mannitol 1-phosphate + NAD+ <=> D-Fructose 6-phosphate + NADH + H+ (R00758, EC 1.1.1.17). Catalysed by mannitol-1-phosphate 5-dehydrogenase: Cbei_0245, Cbei_0531.
* Mannitol => D-Mannitol 1-phosphate. Protein N(pi)-phospho-L-histidine + Mannitol <=> Protein histidine + D-Mannitol 1-phosphate (R02704, EC 2.7.1.197). Catalysed by mannitol PTS system EIIA component: Cbei_0244, Cbei_0525; mannitol PTS system EIICBA or EIICB component: Cbei_0242, Cbei_0527.
